A KEGG organism pathway
Organism: Cedecea neteri SSMD04 (Prokaryotes > Bacteria > Enterobacteria > Cedecea)
Projected from a reference pathway through KEGG orthologs, so not all of it need apply to this organism.

## Reaction sequence 1
(1) alpha-D-Glucose => alpha-D-Glucose 6-phosphate. ATP + alpha-D-Glucose <=> ADP + alpha-D-Glucose 6-phosphate (R01786, EC 2.7.1.2). Catalysed by glucokinase: glk (JT31_18760).
(2) alpha-D-Glucose 6-phosphate <=> D-Fructose 6-phosphate (R13199, EC 5.3.1.9). Catalysed by glucose-6-phosphate isomerase: pgi (JT31_11115); glucose-6-phosphate isomerase, archaeal: JT31_09030, JT31_09035.
(3) D-Fructose 6-phosphate => D-Fructose 1,6-bisphosphate. ATP + D-Fructose 6-phosphate <=> ADP + D-Fructose 1,6-bisphosphate (R00756, EC 2.7.1.11). Catalysed by 6-phosphofructokinase 1: JT31_12050; 6-phosphofructokinase 2: JT31_03630.
(4) D-Fructose 1,6-bisphosphate <=> Glycerone phosphate + D-Glyceraldehyde 3-phosphate (R01068, EC 4.1.2.13). Catalysed by fructose-bisphosphate aldolase, class II: JT31_15935; fructose-bisphosphate aldolase, class I: JT31_20250.
(5) Glycerone phosphate <=> D-Glyceraldehyde 3-phosphate. D-Glyceraldehyde 3-phosphate <=> Glycerone phosphate (R01015, EC 5.3.1.1). Catalysed by triosephosphate isomerase (TIM): JT31_12035.
(6) D-Glyceraldehyde 3-phosphate <=> 3-Phospho-D-glyceroyl phosphate. D-Glyceraldehyde 3-phosphate + Orthophosphate + NAD+ <=> 3-Phospho-D-glyceroyl phosphate + NADH + H+ (R01061, EC 1.2.1.12). Catalysed by glyceraldehyde 3-phosphate dehydrogenase (phosphorylating): JT31_03840, JT31_22355.
(7) 3-Phospho-D-glyceroyl phosphate <=> 3-Phospho-D-glycerate. ATP + 3-Phospho-D-glycerate <=> ADP + 3-Phospho-D-glyceroyl phosphate (R01512, EC 2.7.2.3). Catalysed by phosphoglycerate kinase: JT31_15930.
(8) 3-Phospho-D-glycerate <=> 2-Phospho-D-glycerate. 2-Phospho-D-glycerate <=> 3-Phospho-D-glycerate (R01518, EC 5.4.2.11, 5.4.2.12). Catalysed by 2,3-bisphosphoglycerate-dependent phosphoglycerate mutase: gpmA (JT31_06095); 2,3-bisphosphoglycerate-independent phosphoglycerate mutase: JT31_12105; 2,3-bisphosphoglycerate-dependent phosphoglycerate mutase: JT31_09195.
(9) 2-Phospho-D-glycerate <=> Phosphoenolpyruvate. 2-Phospho-D-glycerate <=> Phosphoenolpyruvate + H2O (R00658, EC 4.2.1.11). Catalysed by enolase 1/2/3: eno (JT31_16570).
(10) Phosphoenolpyruvate => Pyruvate. ATP + Pyruvate <=> ADP + Phosphoenolpyruvate (R00200, EC 2.7.1.40). Catalysed by pyruvate kinase: JT31_03400, JT31_21605.

## Reaction sequence 2
(1) Oxaloacetate => Phosphoenolpyruvate. ATP + Oxaloacetate <=> ADP + Phosphoenolpyruvate + CO2 (R00341, EC 4.1.1.49). Catalysed by phosphoenolpyruvate carboxykinase (ATP): JT31_13885.
(2) Phosphoenolpyruvate <=> 2-Phospho-D-glycerate. Reaction R00658 (eno), as in step 9 of reaction sequence 1.
(3) 2-Phospho-D-glycerate <=> 3-Phospho-D-glycerate. Reaction R01518 (gpmA, JT31_12105, JT31_09195), as in step 8 of reaction sequence 1.
(4) 3-Phospho-D-glycerate <=> 3-Phospho-D-glyceroyl phosphate. Reaction R01512 (JT31_15930), as in step 7 of reaction sequence 1.
(5) 3-Phospho-D-glyceroyl phosphate <=> D-Glyceraldehyde 3-phosphate. Reaction R01061 (JT31_03840, JT31_22355), as in step 6 of reaction sequence 1.
(6) D-Glyceraldehyde 3-phosphate <=> Glycerone phosphate. Reaction R01015 (JT31_12035), as in step 5 of reaction sequence 1.
(7) Glycerone phosphate + D-Glyceraldehyde 3-phosphate <=> D-Fructose 1,6-bisphosphate. Reaction R01068 (JT31_15935, JT31_20250), as in step 4 of reaction sequence 1.
(8) D-Fructose 1,6-bisphosphate => D-Fructose 6-phosphate. D-Fructose 1,6-bisphosphate + H2O <=> D-Fructose 6-phosphate + Orthophosphate (R00762, EC 3.1.3.11). Catalysed by fructose-1,6-bisphosphatase II: JT31_12015; fructose-1,6-bisphosphatase I: JT31_09875.

## Reaction sequence 3
(1) Pyruvate + Thiamin diphosphate => 2-(alpha-Hydroxyethyl)thiamine diphosphate. Pyruvate + Thiamin diphosphate <=> 2-(alpha-Hydroxyethyl)thiamine diphosphate + CO2 (R00014, EC 1.2.4.1). Catalysed by pyruvate dehydrogenase E1 component: aceE (JT31_08675).
(2) 2-(alpha-Hydroxyethyl)thiamine diphosphate + Enzyme N6-(lipoyl)lysine <=> [Dihydrolipoyllysine-residue acetyltransferase] S-acetyldihydrolipoyllysine + Thiamin diphosphate (R03270, EC 1.2.4.1). Catalysed by pyruvate dehydrogenase E1 component: aceE.
(3) [Dihydrolipoyllysine-residue acetyltransferase] S-acetyldihydrolipoyllysine <=> Acetyl-CoA + Enzyme N6-(dihydrolipoyl)lysine. Acetyl-CoA + Enzyme N6-(dihydrolipoyl)lysine <=> CoA + [Dihydrolipoyllysine-residue acetyltransferase] S-acetyldihydrolipoyllysine (R02569, EC 2.3.1.12). Catalysed by pyruvate dehydrogenase E2 component (dihydrolipoyllysine-residue acetyltransferase): aceF (JT31_08670).
Alternative to steps 1-3: Pyruvate => Acetyl-CoA. Pyruvate + CoA + NAD+ <=> Acetyl-CoA + CO2 + NADH + H+ (R00209, EC 1.2.1.104). Catalysed by pyruvate dehydrogenase E1 component: aceE; dihydrolipoyl dehydrogenase: JT31_08665; pyruvate dehydrogenase E2 component (dihydrolipoyllysine-residue acetyltransferase): aceF. Alternatively: 2 Reduced ferredoxin + Acetyl-CoA + CO2 + 2 H+ <=> 2 Oxidized ferredoxin + Pyruvate + CoA (R01196, EC 1.2.7.1). Catalysed by pyruvate-ferredoxin/flavodoxin oxidoreductase: JT31_00370. Alternatively: Pyruvate + CoA + Oxidized flavodoxin <=> Acetyl-CoA + CO2 + Reduced flavodoxin (R10866, EC 1.2.8.1). Catalysed by pyruvate-ferredoxin/flavodoxin oxidoreductase: JT31_00370.
(4) Enzyme N6-(dihydrolipoyl)lysine <=> Enzyme N6-(lipoyl)lysine. Enzyme N6-(dihydrolipoyl)lysine + NAD+ <=> Enzyme N6-(lipoyl)lysine + NADH + H+ (R07618, EC 1.8.1.4). Catalysed by dihydrolipoyl dehydrogenase: JT31_08665.

## Further reactions
alpha-D-Glucose <=> beta-D-Glucose (R01602, EC 5.1.3.3). Catalysed by aldose 1-epimerase: galM (JT31_06090), JT31_17675.
beta-D-Glucose => beta-D-Glucose 6-phosphate. ATP + beta-D-Glucose <=> ADP + beta-D-Glucose 6-phosphate (R01600, EC 2.7.1.2). Catalysed by glucokinase: glk.
alpha-D-Glucose 6-phosphate <=> beta-D-Glucose 6-phosphate (R02739, EC 5.1.3.15, 5.3.1.9). Catalysed by glucose-6-phosphate 1-epimerase: JT31_03845; glucose-6-phosphate isomerase: pgi; glucose-6-phosphate isomerase, archaeal: JT31_09030, JT31_09035.
alpha-D-Glucose 6-phosphate <=> beta-D-Fructose 6-phosphate (R02740, EC 5.3.1.9). Catalysed by glucose-6-phosphate isomerase: pgi; glucose-6-phosphate isomerase, archaeal: JT31_09030, JT31_09035.
Pyruvate <=> Phosphoenolpyruvate. ATP + Pyruvate + H2O <=> AMP + Phosphoenolpyruvate + Orthophosphate (R00199, EC 2.7.9.2). Catalysed by pyruvate, water dikinase: JT31_03495.
Acetate => Acetyl-CoA. ATP + Acetate + CoA <=> AMP + Diphosphate + Acetyl-CoA (R00235, EC 6.2.1.1). Catalysed by acetyl-CoA synthetase: JT31_10850.
Acetaldehyde <=> Acetate. Acetaldehyde + NAD+ + H2O <=> Acetate + NADH + H+ (R00710, EC 1.2.1.3). Catalysed by aldehyde dehydrogenase (NAD+): JT31_01655.
Acetaldehyde <=> Acetate. Acetaldehyde + NADP+ + H2O <=> Acetate + NADPH + H+ (R00711, EC 1.2.1.-). Catalysed by aldehyde dehydrogenase: JT31_13275.
Ethanol <=> Acetaldehyde. Ethanol + NADP+ <=> Acetaldehyde + NADPH + H+ (R00746, EC 1.1.1.2). Catalysed by alcohol/geraniol dehydrogenase (NADP+): JT31_15175.
Ethanol <=> Acetaldehyde. Ethanol + NAD+ <=> Acetaldehyde + NADH + H+ (R00754, EC 1.1.1.1). Catalysed by S-(hydroxymethyl)glutathione dehydrogenase / alcohol dehydrogenase: JT31_01720; acetaldehyde dehydrogenase / alcohol dehydrogenase: JT31_22905; alcohol dehydrogenase, propanol-preferring: adhP (JT31_16575).
D-Glucose 1-phosphate => alpha-D-Glucose. D-Glucose 1-phosphate + H2O <=> alpha-D-Glucose + Orthophosphate (R00947, EC 3.1.3.10). Catalysed by glucose-1-phosphatase: JT31_04750; glucose-1-phosphatase: JT31_12315.
D-Glucose 1-phosphate <=> alpha-D-Glucose 6-phosphate (R00959, EC 5.4.2.2). Catalysed by phosphoglucomutase: JT31_06330.
D-Glucose => alpha-D-Glucose 6-phosphate. Protein N(pi)-phospho-L-histidine + D-Glucose <=> Protein histidine + alpha-D-Glucose 6-phosphate (R02738, EC 2.7.1.199). Catalysed by sugar PTS system EIIA component: JT31_18620; glucose PTS system EIICB or EIICBA component: JT31_04265; maltose/glucose PTS system EIICB component: JT31_03025; glucose PTS system EIICBA or EIICB component: JT31_07025.
Salicin => Salicin 6-phosphate. Protein N(pi)-phospho-L-histidine + Salicin <=> Protein histidine + Salicin 6-phosphate (R04394, EC 2.7.1.-). Catalysed by beta-glucoside (arbutin/salicin/cellobiose) PTS system EIICB component: JT31_20170; sugar PTS system EIIA component: JT31_18620.
Salicin 6-phosphate => beta-D-Glucose 6-phosphate. Salicin 6-phosphate + H2O <=> Salicyl alcohol + beta-D-Glucose 6-phosphate (R05134, EC 3.2.1.86). Catalysed by 6-phospho-beta-glucosidase: JT31_02830, JT31_04665; 6-phospho-beta-glucosidase: JT31_03350, JT31_05880, JT31_09550, JT31_10655, JT31_16070, JT31_20070, JT31_20175.
Arbutin => Arbutin 6-phosphate. Protein N(pi)-phospho-L-histidine + Arbutin <=> Protein histidine + Arbutin 6-phosphate (R05132, EC 2.7.1.-). Catalysed by beta-glucoside (arbutin/salicin/cellobiose) PTS system EIICB component: JT31_20170; sugar PTS system EIIA component: JT31_18620.
Arbutin 6-phosphate => beta-D-Glucose 6-phosphate. Arbutin 6-phosphate + H2O <=> Hydroquinone + beta-D-Glucose 6-phosphate (R05133, EC 3.2.1.86). Catalysed by 6-phospho-beta-glucosidase: JT31_02830, JT31_04665; 6-phospho-beta-glucosidase: JT31_03350, JT31_05880, JT31_09550, JT31_10655, JT31_16070, JT31_20070, JT31_20175.

This pathway is Glycolysis / Gluconeogenesis - Cedecea neteri SSMD04.
KEGG pathway cnt00010
Class: Metabolism > Carbohydrate metabolism

Glycolysis is the process of converting glucose into pyruvate and generating small amounts of ATP (energy) and NADH (reducing power). It is a central pathway that produces important precursor metabolites: six-carbon compounds of glucose-6P and fructose-6P and three-carbon compounds of glycerone-P, glyceraldehyde-3P, glycerate-3P, phosphoenolpyruvate, and pyruvate. Acetyl-CoA, another important precursor metabolite, is produced by oxidative decarboxylation of pyruvate. When the enzyme genes of this pathway are examined in completely sequenced genomes, the reaction steps of three-carbon compounds from glycerone-P to pyruvate form a conserved core module, which is found in almost all organisms and which sometimes contains operon structures in bacterial genomes. Gluconeogenesis is a synthesis pathway of glucose from noncarbohydrate precursors. It is essentially a reversal of glycolysis with minor variations of alternative paths.

## Modules complete in this genome
Glycolysis, core module involving three-carbon compounds (M00002)
Gluconeogenesis, oxaloacetate => fructose-6P (M00003)
Glycolysis (Embden-Meyerhof pathway), glucose => pyruvate (M00001)
Pyruvate oxidation, pyruvate => acetyl-CoA (M00307)
